Heme O biosynthesis in Wenzhouxiangella sediminis

Class: Porphyrin-containing compound metabolism. Proteins placed by automatic annotation (unreviewed entries).

Sub-pathway: heme O from protoheme
Step 1 of 1: heme o synthase (EC 2.5.1.141). Genes: cyoE (DZC52_02785, A0A3E1KBE4)
  heme b + (2E,6E)-farnesyl diphosphate + H2O = Fe(II)-heme o + diphosphate [RHEA:28070]
